Organism: Mumia flava. Proteins placed by automatic annotation (unreviewed entries).

Sub-pathway: 1,4-dihydroxy-2-naphthoate from chorismate
Step 2 of 7: 2-succinyl-5-enolpyruvyl-6-hydroxy-3-cyclohexene-1-carboxylic-acid synthase (EC 2.2.1.9). Genes: menD (CLV56_2441, A0A0B2BUJ6)
  isochorismate + 2-oxoglutarate + H(+) = 5-enolpyruvoyl-6-hydroxy-2-succinyl-cyclohex-3-ene-1-carboxylate + CO2 [RHEA:25593]
Step 4 of 7: o-succinylbenzoate synthase (EC 4.2.1.113). Genes: menC (CLV56_2440, A0A0B2BQ25)
  (1R,6R)-6-hydroxy-2-succinyl-cyclohexa-2,4-diene-1-carboxylate = 2-succinylbenzoate + H2O [RHEA:10196]
Step 6 of 7: 1,4-dihydroxy-2-naphthoyl-CoA synthase (EC 4.1.3.36). Genes: menB (CLV56_1695, A0A0B2BJQ1)
  2-succinylbenzoyl-CoA + H(+) = 1,4-dihydroxy-2-naphthoyl-CoA + H2O [RHEA:26562]

Not placed at a step:
Other members. Genes: CLV56_3179 (A0A0B2BJX7)

Pathway: 1,4-dihydroxy-2-naphthoate biosynthesis (quinol/quinone metabolism) in Mumia flava.
